MapMan bin: RNA biosynthesis > RNA polymerase II-dependent transcription > transcription co-activation > MEDIATOR complex > head module > component MED30
Species: Lupinus albus
Database: MapMan bin assignment (PLAZA 5.0)
Identifier: 15.3.4.4.1.10
Parent bin: RNA biosynthesis > RNA polymerase II-dependent transcription > transcription co-activation > MEDIATOR complex > head module

Genes assigned to this bin (1):
- Lalb_Chr23g0273681
